L-valine biosynthesis in Actibacterium lipolyticum

Class: Amino-acid biosynthesis. Proteins placed by automatic annotation (unreviewed entries).

Sub-pathway: L-valine from pyruvate
Step 1 of 4: acetolactate synthase (EC 2.2.1.6). Genes: ilvI (COL8621_01947, A0A238KHL3), ilvH (COL8621_01948, A0A238KIA5)
  2 pyruvate + H(+) = (2S)-2-acetolactate + CO2 [RHEA:25249]
Step 2 of 4: ketol-acid reductoisomerase (NADP(+)) (EC 1.1.1.86); ketol-acid reductoisomerase [NAD(P)(+)] (EC 1.1.1.383). Genes: ilvC (COL8621_02257, A0A238KKB3)
  (2R)-2,3-dihydroxy-3-methylbutanoate + NADP(+) = (2S)-2-acetolactate + NADPH + H(+) [RHEA:22068]
  (2R,3R)-2,3-dihydroxy-3-methylpentanoate + NADP(+) = (S)-2-ethyl-2-hydroxy-3-oxobutanoate + NADPH + H(+) [RHEA:13493]
Step 3 of 4: dihydroxy-acid dehydratase (EC 4.2.1.9). Genes: ilvD_1 (COL8621_00069, A0A238JJ46), ilvD_2 (COL8621_00257, A0A238JK74)
  (2R,3R)-2,3-dihydroxy-3-methylpentanoate = (S)-3-methyl-2-oxopentanoate + H2O [RHEA:27694]
  (2R)-2,3-dihydroxy-3-methylbutanoate = 3-methyl-2-oxobutanoate + H2O [RHEA:24809]
Step 4 of 4: branched-chain-amino-acid transaminase (EC 2.6.1.42). Genes: ilvE_2 (COL8621_03235, A0A238KXF5)
  L-valine + 2-oxoglutarate = 3-methyl-2-oxobutanoate + L-glutamate [RHEA:24813]
  L-leucine + 2-oxoglutarate = 4-methyl-2-oxopentanoate + L-glutamate [RHEA:18321]
  L-isoleucine + 2-oxoglutarate = (S)-3-methyl-2-oxopentanoate + L-glutamate [RHEA:24801]
